EMBL GEMs Colwellia piezophila ATCC BAA 637: Inorganic Ion Transport and Metabolism
Organism: Colwellia piezophila ATCC BAA 637
31 reactions and 20 genes.
The model file names no subsystems; reactions are grouped by the subsystem or pathway that their identifiers have in BiGG, VMH, KEGG or MetaCyc, so a group may be only a fragment of its pathway.

1. Calcium / sodium antiporter (1:1) (CAt6pp)
   Calcium [cytosol] + Sodium [periplasm] <=> Sodium [cytosol] + Calcium [periplasm]
   Genes: WP_019027270.1

2. Chloride transport out via proton antiport (2:1) (periplasm) (CLt3_2pp)
   H+ [cytosol] + 2 Chloride [periplasm] => 2 Chloride [cytosol] + H+ [periplasm]

3. Cobalt (Co+2) transport out via proton antiport (periplasm) (COBALT2t3pp)
   Co2+ [cytosol] + H+ [periplasm] => H+ [cytosol] + Co2+ [periplasm]
   Genes: WP_019027128.1

4. Cuprous Oxidase (Cu+1) (CU1Opp), EC 1.16.3
   4 Cu+ + 4 H+ + O2 => 4 Cu2+ + 2 H2O  (periplasm)
   Genes: WP_083927033.1

5. Copper transport in via permease (no H+) (CU2tpp)
   Cu2+ [periplasm] => Cu2+ [cytosol]

6. Fe-enterobactin transport via ABC system (periplasm) (FEENTERabcpp), EC 3.6.3.34
   ATP [cytosol] + H2O [cytosol] + Fe-enterobactin [periplasm] => ADP [cytosol] + Fe-enterobactin [cytosol] + H+ [cytosol] + Phosphate [cytosol]

7. Fe-enterobactin reduction (Fe(III)-unloading) (FEENTERR3)
   2 Fe-enterobactin + Reduced riboflavin => 2 Enterochelin + 2 Fe2+ + 2 H+ + Riboflavin  (cytosol)

8. Iron (Fe+2) transport out via proton antiport (periplasm) (FE2t3pp)
   Fe2+ [cytosol] + H+ [periplasm] => H+ [cytosol] + Fe2+ [periplasm]
   Genes: WP_019027128.1

9. Iron (II) transport via ABC system (periplasm) (FE2abcpp)
   ATP [cytosol] + H2O [cytosol] + Fe2+ [periplasm] => ADP [cytosol] + Fe2+ [cytosol] + H+ [cytosol] + Phosphate [cytosol]
   Genes: WP_019029911.1

10. Ferroxidase (FEROpp), EC 1.16.3.1
   4 Fe2+ + 4 H+ + O2 => 4 Fe3+ + 2 H2O  (periplasm)
   Genes: WP_083927033.1

11. Iron (III) transport via ABC system (periplasm to cytoplasm) (FE3abcpp), EC 3.6.3.30
   ATP [cytosol] + H2O [cytosol] + Fe3+ [periplasm] => ADP [cytosol] + Fe3+ [cytosol] + H+ [cytosol] + Phosphate [cytosol]
   Genes: WP_019026357.1 and WP_019026358.1 and WP_083926938.1

12. Enterochelin transport (secretion periplasm) (FEENTERtex)
   Enterochelin [periplasm] + H+ [periplasm] => H+ [cytosol] + Enterochelin [extracellular space]
   Genes: WP_019028443.1

13. Magnesium (Mg+2) ABC transporter (ubtake, periplasm) (MG2uabcpp), EC 3.6.3.2
   ATP [cytosol] + H2O [cytosol] + Magnesium [periplasm] => ADP [cytosol] + H+ [cytosol] + Magnesium [cytosol] + Phosphate [cytosol]
   Genes: WP_019027281.1

14. Manganese (Mn+2) transport out via proton antiport (periplasm) (MN2t3pp)
   Mn2+ [cytosol] + H+ [periplasm] => H+ [cytosol] + Mn2+ [periplasm]
   Genes: WP_019027128.1

15. Molybdate transport via ABC system (periplasm) (MOBDabcpp), EC 3.6.3.29
   ATP [cytosol] + H2O [cytosol] + Molybdate [periplasm] => ADP [cytosol] + H+ [cytosol] + Molybdate [cytosol] + Phosphate [cytosol]

16. Sodium transport out via proton antiport (cytoplasm to periplasm) (NAt3pp)
   Sodium [cytosol] + H+ [periplasm] => H+ [cytosol] + Sodium [periplasm]
   Genes: WP_019029249.1

17. Ammonia reversible transport (periplasm) (NH4tpp)
   Ammonium [periplasm] <=> Ammonium [cytosol]
   Genes: none (spontaneous)

18. Nickle (Ni+2) transport out via proton antiport (periplasm) (NI2t3pp)
   Nickel [cytosol] + H+ [periplasm] => H+ [cytosol] + Nickel [periplasm]
   Genes: WP_019027128.1

19. Nitrite transport in via proton symport, reversible (periplasm) (NO2t2rpp)
   H+ [periplasm] + Nitrite [periplasm] <=> H+ [cytosol] + Nitrite [cytosol]

20. O2 transport via diffusion (periplasm) (O2tpp)
   O2 [periplasm] <=> O2 [cytosol]
   Genes: none (spontaneous)

21. Phosphate transport via ABC system (uptake, periplasm) (PIuabcpp), EC 3.6.3.27
   ATP [cytosol] + H2O [cytosol] + Phosphate [periplasm] => ADP [cytosol] + H+ [cytosol] + 2 Phosphate [cytosol]
   Genes: WP_019025844.1 and WP_019025845.1 and WP_019025846.1 and WP_019029382.1

22. Salmochelin S4 Fe III transport via ABC system periplasm (SALCHS4FEabcpp)
   ATP [cytosol] + H2O [cytosol] + Salmochelin-S4-Fe-III [periplasm] => ADP [cytosol] + H+ [cytosol] + Phosphate [cytosol] + Salmochelin-S4-Fe-III [cytosol]

23. Salmochelin S4 Fe III reduction Fe III unloading (SALCHS4FER2)
   Reduced FMN + 2 Salmochelin-S4-Fe-III => 2 Fe2+ + FMN + 2 H+ + 2 Salmochelin-S4  (cytosol)

24. Salmochelin S4 transport secretion periplasm (SALCHS4tex)
   H+ [periplasm] + Salmochelin-S4 [periplasm] => H+ [cytosol] + Salmochelin-S4 [extracellular space]

25. Sulfate transport via ABC system (periplasm) (SULabcpp), EC 3.6.3.25
   ATP [cytosol] + H2O [cytosol] + Sulfate [periplasm] => ADP [cytosol] + H+ [cytosol] + Phosphate [cytosol] + Sulfate [cytosol]

26. Thiosulfate transport via ABC system (periplasm) (TSULabcpp), EC 3.6.3.25
   ATP [cytosol] + H2O [cytosol] + Thiosulfate [periplasm] => ADP [cytosol] + H+ [cytosol] + Phosphate [cytosol] + Thiosulfate [cytosol]

27. Zinc (Zn+2) transport out via proton antiport (periplasm) (ZN2t3pp)
   Zinc [cytosol] + H+ [periplasm] => H+ [cytosol] + Zinc [periplasm]
   Genes: WP_019027128.1

28. Cadmium (Cd+2) transport out via proton antiport (periplasm) (CD2t3pp)
   Cadmium [cytosol] + H+ [periplasm] => H+ [cytosol] + Cadmium [periplasm]
   Genes: WP_019027128.1

29. Cadmium (+2) transport in via permease (no H+) (CD2tpp)
   Cadmium [periplasm] => Cadmium [cytosol]

30. Potassium transport in via proton symport (periplasm) (Kt2pp)
   H+ [periplasm] + Potassium [periplasm] => H+ [cytosol] + Potassium [cytosol]
   Genes: WP_019028802.1 or (WP_019025756.1 and WP_019028802.1) or (WP_019028800.1 and WP_019028802.1) or (WP_019025756.1 and WP_019028800.1 and WP_019028802.1)

31. Potassium transport out via proton antiport (periplasm) (Kt3pp)
   Potassium [cytosol] + H+ [periplasm] => H+ [cytosol] + Potassium [periplasm]
   Genes: WP_019027896.1 or WP_019028642.1 or WP_019029915.1